L-serine biosynthesis in Neoroseomonas alkaliterrae

Class: Amino-acid biosynthesis. Proteins placed by automatic annotation (unreviewed entries).

Sub-pathway: L-serine from 3-phospho-D-glycerate
Step 1 of 3: phosphoglycerate dehydrogenase (EC 1.1.1.95); 2-oxoglutarate reductase (EC 1.1.1.399). Genes: FHS88_002221 (A0A840XNE0), FHS88_003722 (A0A840XSP1)
  (2R)-3-phosphoglycerate + NAD(+) = 3-phosphooxypyruvate + NADH + H(+) [RHEA:12641]
  (R)-2-hydroxyglutarate + NAD(+) = 2-oxoglutarate + NADH + H(+) [RHEA:49612]
Step 2 of 3: phosphoserine transaminase (EC 2.6.1.52). Genes: FHS88_003723 (A0A840XUJ7)
  O-phospho-L-serine + 2-oxoglutarate = 3-phosphooxypyruvate + L-glutamate [RHEA:14329]
Step 3 of 3: phosphoserine phosphatase (EC 3.1.3.3). Genes: FHS88_001148 (A0A840Y311)
  O-phospho-D-serine + H2O = D-serine + phosphate [RHEA:24873]
  O-phospho-L-serine + H2O = L-serine + phosphate [RHEA:21208]
